Carbohydrate-active enzymes of one genome, by CAZy family (locus or protein name [GenBank protein]).
Glycoside Hydrolases (GH) in 1 proteins; GlycosylTransferases (GT) in 2 proteins; Polysaccharide Lyases (PL) in 1 proteins; Auxiliary Activitys (AA) in 1 proteins; Carbohydrate-Binding Modules (CBM) in 2 proteins

GH18 (1): TF1A_0065 [AGC36279.1]
GT1 (1): TF1A_00141 [AGC36354.1]
GT8 (1): TF1A_00102 [AGC36316.1]
PL23 (1): TF1A_00101 [AGC36315.1]
AA10 (1): TF1A_0067 [AGC36281.1]
CBM14 (2): TF1A_0081 [AGC36295.1]; TF1A_0014 [AGC36229.1]

The entry described above is Chrysodeixis chalcites SNPV TF1-A.